Pathway: Galactose metabolism - Bacillus weihaiensis
KEGG pathway bwh00052
Organism: Bacillus weihaiensis (Prokaryotes > Bacteria > Bacilli > Bacillus)
The steps and any description are KEGG's general ones. This genome's genes are matched to them by orthology.
Class: Metabolism > Carbohydrate metabolism

Galactose degradation, Leloir pathway, galactose => alpha-D-glucose-1P (module M00632, complete in this genome)
(1) D-Galactose <=> alpha-D-Galactose (R10619, EC 5.1.3.3). Catalysed by aldose 1-epimerase: A9C19_14145.
(2) alpha-D-Galactose => alpha-D-Galactose 1-phosphate. ATP + alpha-D-Galactose <=> ADP + alpha-D-Galactose 1-phosphate (R01092, EC 2.7.1.6). Catalysed by galactokinase: A9C19_14160.
(3) alpha-D-Galactose 1-phosphate + UDP-glucose <=> UDP-alpha-D-galactose + D-Glucose 1-phosphate. UDP-glucose + alpha-D-Galactose 1-phosphate <=> D-Glucose 1-phosphate + UDP-alpha-D-galactose (R00955, EC 2.7.7.12). Catalysed by UDPglucose--hexose-1-phosphate uridylyltransferase: A9C19_14150.
(4) UDP-alpha-D-galactose <=> UDP-glucose. UDP-glucose <=> UDP-alpha-D-galactose (R00291, EC 5.1.3.2). Catalysed by UDP-glucose 4-epimerase: A9C19_01620, A9C19_01105, A9C19_14155.

Further reactions
- D-Tagatose 6-phosphate <=> D-Tagatose 1,6-bisphosphate. D-Tagatose 6-phosphate + ATP <=> D-Tagatose 1,6-bisphosphate + ADP (R03236, EC 2.7.1.11). Catalysed by 6-phosphofructokinase 1: A9C19_02560, A9C19_04745, A9C19_12605.
- D-Tagatose 6-phosphate <=> D-Tagatose 1,6-bisphosphate. CTP + D-Tagatose 6-phosphate <=> CDP + D-Tagatose 1,6-bisphosphate (R03237, EC 2.7.1.11). Catalysed by 6-phosphofructokinase 1: A9C19_02560, A9C19_04745, A9C19_12605.
- D-Tagatose 6-phosphate <=> D-Tagatose 1,6-bisphosphate. UTP + D-Tagatose 6-phosphate <=> UDP + D-Tagatose 1,6-bisphosphate (R03238, EC 2.7.1.11). Catalysed by 6-phosphofructokinase 1: A9C19_02560, A9C19_04745, A9C19_12605.
- D-Tagatose 6-phosphate <=> D-Tagatose 1,6-bisphosphate. ITP + D-Tagatose 6-phosphate <=> IDP + D-Tagatose 1,6-bisphosphate (R03239, EC 2.7.1.11). Catalysed by 6-phosphofructokinase 1: A9C19_02560, A9C19_04745, A9C19_12605.
- Lactose => alpha-D-Glucose + D-Galactose. Lactose + H2O <=> alpha-D-Glucose + D-Galactose (R01678, EC 3.2.1.23). Catalysed by beta-galactosidase: A9C19_16260.
- alpha-D-Glucose <=> alpha-D-Glucose 6-phosphate. ATP + alpha-D-Glucose <=> ADP + alpha-D-Glucose 6-phosphate (R01786, EC 2.7.1.2). Catalysed by glucokinase: A9C19_01005, A9C19_06305.
- Galactan => D-Galactose. Galactan + H2O <=> D-Galactose + Galactan (R01105, EC 3.2.1.23). Catalysed by beta-galactosidase: A9C19_16260.
- alpha-D-Galactosyl-(1->3)-1D-myo-inositol <=> D-Galactose + myo-Inositol. alpha-D-Galactosyl-(1->3)-1D-myo-inositol + H2O <=> myo-Inositol + D-Galactose (R01194, EC 3.2.1.22). Catalysed by alpha-galactosidase: A9C19_16255.
- Raffinose => Sucrose. Raffinose + H2O <=> D-Galactose + Sucrose (R01103, EC 3.2.1.22). Catalysed by alpha-galactosidase: A9C19_16255.
- Sucrose => D-Glucose + D-Fructose. Sucrose + H2O <=> D-Fructose + D-Glucose (R00801, EC 3.2.1.20). Catalysed by alpha-glucosidase: A9C19_13945, A9C19_14300.
- Melibiose => D-Galactose + D-Glucose. Melibiose + H2O <=> D-Galactose + D-Glucose (R01101, EC 3.2.1.22). Catalysed by alpha-galactosidase: A9C19_16255.
- Stachyose => D-Galactose + Raffinose. Stachyose + H2O <=> Raffinose + D-Galactose (R03634, EC 3.2.1.22). Catalysed by alpha-galactosidase: A9C19_16255.
- D-Gal alpha 1->6D-Gal alpha 1->6D-Glucose => Melibiose + D-Galactose. D-Gal alpha 1->6D-Gal alpha 1->6D-Glucose + H2O <=> D-Galactose + Melibiose (R05549, EC 3.2.1.22). Catalysed by alpha-galactosidase: A9C19_16255.
- D-Glucose 1-phosphate <=> UDP-glucose. UTP + D-Glucose 1-phosphate <=> Diphosphate + UDP-glucose (R00289, EC 2.7.7.9). Catalysed by UTP--glucose-1-phosphate uridylyltransferase: A9C19_01035, A9C19_01670.
- D-Glucose 1-phosphate <=> alpha-D-Glucose 6-phosphate (R00959, EC 5.4.2.2). Catalysed by phosphoglucomutase: A9C19_16160.
- 3-beta-D-Galactosyl-sn-glycerol <=> Glycerol + D-Galactose. 3-beta-D-Galactosyl-sn-glycerol + H2O <=> D-Galactose + Glycerol (R01104, EC 3.2.1.22). Catalysed by alpha-galactosidase: A9C19_16255.
- Epimelibiose <=> D-Mannose + D-Galactose. Epimelibiose + H2O <=> D-Mannose + D-Galactose (R01329, EC 3.2.1.22). Catalysed by alpha-galactosidase: A9C19_16255.
- Melibiitol <=> D-Sorbitol + D-Galactose. Melibiitol + H2O <=> D-Sorbitol + D-Galactose (R02926, EC 3.2.1.22). Catalysed by alpha-galactosidase: A9C19_16255.

Modules complete in this genome
- Galactose degradation, Leloir pathway, galactose => alpha-D-glucose-1P (M00632)
- UDP-Gal biosynthesis, Gal => UDP-Gal (M00554)
